Subunit: BDH1
Organism: Homo sapiens

Predicted complexes listed under this subunit:
1. BDH1, RARS2 [hu.MAP2]
2. BDH1, LPCAT4 [hu.MAP3]